Organism: Planctopirus limnophila DSM 3776. Proteins placed by automatic annotation (unreviewed entries).

Sub-pathway: glycine from L-threonine
Step 1 of 2: L-threonine 3-dehydrogenase (EC 1.1.1.103). Genes: tdh (Plim_2076, D5SYX1)
  L-threonine + NAD(+) = (2S)-2-amino-3-oxobutanoate + NADH + H(+) [RHEA:13161]
Step 2 of 2: glycine C-acetyltransferase (EC 2.3.1.29). Genes: kbl (Plim_2077, D5SYX2)
  glycine + acetyl-CoA = (2S)-2-amino-3-oxobutanoate + CoA [RHEA:20736]

Pathway: L-threonine degradation via oxydo-reductase pathway (amino-acid degradation) in Planctopirus limnophila DSM 3776.
